Ether lipid metabolism - Agromyces protaetiae
KEGG pathway agf00565
Organism: Agromyces protaetiae (Prokaryotes > Bacteria > Actinomycetota > Agromyces)
Genes are placed on KEGG's reference pathway by orthology. The organism may not use every step.
Only part of this genome's gene assignments is listed here.
Class: Metabolism > Lipid metabolism

Reactions:
* O-1-Alk-1-enyl-2-acyl-sn-glycero-3-phosphoethanolamine => 1-Alkenyl-2-acylglycerol. O-1-Alk-1-enyl-2-acyl-sn-glycero-3-phosphoethanolamine + H2O <=> 1-Alkenyl-2-acylglycerol + Ethanolamine phosphate (R07381, EC 3.1.4.3). Catalysed by phospholipase C: ET445_11170.
